MapMan bin: Solute transport > carrier-mediated transport > CPA superfamily > CPA-2 family
Species: Beta vulgaris
Database: MapMan bin assignment (PLAZA 5.0)
Identifier: 24.2.8.2
Parent bin: Solute transport > carrier-mediated transport > CPA superfamily
Child terms with annotated genes: Solute transport > carrier-mediated transport > CPA superfamily > CPA-2 family > proton:monovalent cation antiporter (CHX) (13); Solute transport > carrier-mediated transport > CPA superfamily > CPA-2 family > proton:potassium cation antiporter (KEA) (4)

Solute transport > carrier-mediated transport > CPA superfamily > CPA-2 family > proton:monovalent cation antiporter (CHX) (13):
EL10As10g23974, EL10Ac2g04914, EL10Ac7g15879, EL10Ac7g15916, EL10Ac5g12856, EL10Ac5g10997, EL10Ac7g15927, EL10Ac5g10986, EL10Ac4g08970, EL10Ac5g11601, EL10Ac6g13346, EL10Ac2g04903, EL10Ac3g07469

Solute transport > carrier-mediated transport > CPA superfamily > CPA-2 family > proton:potassium cation antiporter (KEA) (4):
EL10Ac3g05772, EL10Ac1g00529, EL10Ac8g19241, EL10Ac9g22137
